# Ascorbate and aldarate metabolism - Geotalea daltonii
KEGG pathway geo00053
Organism: Geotalea daltonii (Prokaryotes > Bacteria > Thermodesulfobacteriota > Geotalea)
Derived from the reference map by orthology, which does not show that the pathway is active here.
Class: Metabolism > Carbohydrate metabolism

## UDP-GlcA/GalA biosynthesis, UDP-Glc => UDP-GlcA => UDP-GalA (module M00999, complete in this genome)
Step 1: UDP-glucose => UDP-glucuronate. UDP-glucose + H2O + 2 NAD+ <=> UDP-glucuronate + 2 NADH + 2 H+ (R00286, EC 1.1.1.22). Catalysed by UDPglucose 6-dehydrogenase: ugd (Geob_2929).
Step 2: UDP-glucuronate <=> UDP-D-galacturonate (R01385, EC 5.1.3.6). Catalysed by UDP-glucuronate 4-epimerase: Geob_2923.

## Modules complete in this genome
- UDP-GlcA/GalA biosynthesis, UDP-Glc => UDP-GlcA => UDP-GalA (M00999)
